# SNARE interactions in vesicular transport - Phaeoacremonium minimum
KEGG pathway tmn04130
Organism: Phaeoacremonium minimum (Eukaryotes > Fungi > Ascomycetes > Sordariomycetes)
Projected from a reference pathway through KEGG orthologs, so not all of it need apply to this organism.
Class: Genetic Information Processing > Folding, sorting and degradation

Interactions and regulation (reference wiring, genes placed by orthology):
- Key: -> activation, -| inhibition, => induced expression, =| repressed expression, --- binding, -+- dissociation, ..> indirect effect, -/- lost interaction, ... state change.
- UCRPA7_8575 [VAMP4] -> UCRPA7_1865 [STX1B_2_3]/UCRPA7_2109 [STX1B_2_3]
- UCRPA7_8575 [VAMP4] -> the complex of UCRPA7_8377 [STX16] + UCRPA7_4945 [TLG1] + UCRPA7_7485 [VTI1]
- UCRPA7_7891 [YKT6] -> the complex of UCRPA7_7485 [VTI1] + UCRPA7_4184 [STX8]/UCRPA7_6642 [VAM7]
- UCRPA7_4476 [BET1] -> the complex of UCRPA7_7820 [SEC22] + UCRPA7_4063 [GOSR2]
- UCRPA7_7820 [SEC22] -> UCRPA7_2566 [SEC20]

Genes:
- UCRPA7_1865: putative snare domain-containing protein [K08486]
- UCRPA7_2109: putative snare protein [K08486]
- UCRPA7_8377: putative snare domain-containing protein [K08489]
- UCRPA7_7485: putative vesicle transport v-snare protein [K08493]
- UCRPA7_4063: putative transport protein bos1 protein [K08496]
- UCRPA7_2566: putative sec20 domain-containing protein [K08497]
- UCRPA7_4945: putative snare domain-containing protein [K08499]
- UCRPA7_4184: putative snare domain-containing protein [K08501]
- UCRPA7_6642: putative snare complex subunit protein [K08502]
- UCRPA7_4476: putative snare domain-containing protein [K08504]
- UCRPA7_8575: putative synaptobrevin protein [K08513]
- UCRPA7_7887: putative vesicle-associated membrane protein 725 protein [K08515]
- UCRPA7_7891: putative snare ykt6 protein [K08516]
- UCRPA7_7820: putative protein transport protein sec22 protein [K08517]
